2740518.4 (emmamglass/ProbioticsAndWomensHealth): Transport
Organism: Pseudomonas faucium
32 reactions.
The model file names no subsystems; reactions are grouped by the subsystem or pathway that their identifiers have in BiGG, VMH, KEGG or MetaCyc, so a group may be only a fragment of its pathway.

1. Cotransport of L-leucine and H+ (rxn46214_c)
   2 H+ [extracellular] + 2 L-Leucine [extracellular] <-> 2 H+ [cytosol] + 2 L-Leucine [cytosol]

2. Cotransport of L-methionine and H+ (rxn47471_c)
   2 L-Methionine [extracellular] + 2 H+ [extracellular] <-> 2 L-Methionine [cytosol] + 2 H+ [cytosol]

3. Abc-Type Manganese Permease Complex (rxn05149_c), EC 3.6.3.35, 3.A.1.15.-, 7.2.2.c
   Mn2+ [extracellular] + H2O [extracellular] + ATP [cytosol] <-> Mn2+ [cytosol] + ADP [cytosol] + Phosphate [cytosol] + H+ [cytosol]

4. Thiamine Transport Via Abc System (rxn05177_c), EC 7.6.2.p
   Thiamin [extracellular] + H2O [extracellular] + ATP [cytosol] -> ADP [cytosol] + Phosphate [cytosol] + H+ [cytosol] + Thiamin [cytosol]

5. Chloride/Proton Antiport (rxn08233_c)
   2 Cl- [extracellular] + H+ [extracellular] <-> H+ [cytosol] + 2 Cl- [cytosol]

6. ATP phosphohydrolase (polar-amino-acid-importing) (rxn18579_c), EC 3.6.3.21
   L-Tyrosine [extracellular] + H2O [extracellular] + ATP [cytosol] -> ADP [cytosol] + Phosphate [cytosol] + H+ [cytosol] + L-Tyrosine [cytosol]

7. Trans-Rxnbwi-115637.Ce.Maizeexp.Tyr_Tyr (rxn05301_c), EC 2.A.3.1.-
   L-Tyrosine [extracellular] + H+ [extracellular] <-> H+ [cytosol] + L-Tyrosine [cytosol]

8. transport of malonate [extraorganism-cytosol](secondary symport) (rxn12432_c)
   Malonate [extracellular] + Na+ [extracellular] <-> Malonate [cytosol] + Na+ [cytosol]

9. Malonate transport via proton symport (rxn12569_c)
   2 H+ [extracellular] + Malonate [extracellular] <-> 2 H+ [cytosol] + Malonate [cytosol]

10. Mg2+-Importing Atpase (rxn08924_c), EC 3.6.3.2, 7.2.2.m
   H2O [extracellular] + ATP [cytosol] + Mg [extracellular] -> ADP [cytosol] + Phosphate [cytosol] + H+ [cytosol] + Mg [cytosol]

11. Light_rxn_1 (rxn31584_c)
   2 NADPH [cytosol] + O2 [cytosol] + 14 H+ [cytosol] -> 2 H2O [extracellular] + 2 NADP [cytosol] + 12 H+ [extracellular]

12. Nonpolar-Amino-Acid-Transporting Atpase (rxn18585_c), EC 3.6.3.22
   L-Tryptophan [extracellular] + H2O [extracellular] + ATP [cytosol] -> ADP [cytosol] + Phosphate [cytosol] + L-Tryptophan [cytosol] + H+ [cytosol]

13. Riboflavin Transport In Via Proton Symport (rxn05645_c)
   H+ [extracellular] + Riboflavin [extracellular] <-> H+ [cytosol] + Riboflavin [cytosol]

14. Light_rxn_2 (rxn31585_c)
   3 Phosphate [extracellular] + 3 ADP [cytosol] + 14 H+ [extracellular] <-> 3 H2O [cytosol] + 3 ATP [cytosol] + 11 H+ [cytosol]

15. Folate Transport Via Proton Simport (rxn05255_c)
   Folate [extracellular] + H+ [extracellular] <-> H+ [cytosol] + Folate [cytosol]

16. Trans-Rxnbwi-115525.Ce.Maizeexp.Co+2_Co+2 (rxn13681_c)
   H+ [extracellular] + Co2+ [extracellular] <-> H+ [cytosol] + Co2+ [cytosol]

17. Pantothenate transport via diffusion (extracellular to periplasm) (rxn09166_c)
   PAN [extracellular] <-> PAN [cytosol]

18. calcium efflux  via ABC system (rxn05513_c), EC 3.6.3.-, 3.6.3.8, 7.2.2.h
   H2O [extracellular] + ATP [cytosol] + Ca2+ [extracellular] <-> ADP [cytosol] + Phosphate [cytosol] + Ca2+ [cytosol] + H+ [cytosol]

19. Cotransport of L-phenylalanine and H+ (rxn40745_c)
   2 L-Phenylalanine [extracellular] + 2 H+ [extracellular] <-> 2 L-Phenylalanine [cytosol] + 2 H+ [cytosol]

20. Cotransport of L-histidine and H+ (rxn44825_c)
   2 H+ [extracellular] + 2 L-Histidine [extracellular] <-> 2 H+ [cytosol] + 2 L-Histidine [cytosol]

21. Biotin uptake (rxn09693_c)
   H+ [extracellular] + BIOT [extracellular] <-> H+ [cytosol] + BIOT [cytosol]

22. Trans-Rxnbwi-115362.Ce.Maizeexp.Asn_Asn (rxn05220_c)
   L-Asparagine [extracellular] <-> L-Asparagine [cytosol]

23. L-isoleucine transport via diffusion (extracellular to periplasm) (rxn08747_c)
   L-Isoleucine [extracellular] <-> L-Isoleucine [cytosol]

24. Cotransport of L-glycine and H+ (rxn42058_c)
   2 Glycine [extracellular] + 2 H+ [extracellular] <-> 2 Glycine [cytosol] + 2 H+ [cytosol]

25. Cotransport of L-serine and H+ (rxn42988_c)
   2 L-Serine [extracellular] + 2 H+ [extracellular] <-> 2 L-Serine [cytosol] + 2 H+ [cytosol]

26. Cotransport of L-cysteine and H+ (rxn47074_c)
   2 H+ [extracellular] + 2 L-Cysteine [extracellular] <-> 2 H+ [cytosol] + 2 L-Cysteine [cytosol]

27. sodium independent glutamine/arginine exchange (rxn27379_c)
   L-Arginine [extracellular] + L-Glutamine [extracellular] <-> L-Arginine [cytosol] + L-Glutamine [cytosol]

28. L-threonine transport via diffusion (extracellular to periplasm) (rxn09307_c)
   L-Threonine [extracellular] <-> L-Threonine [cytosol]

29. L-lysine transport via diffusion (extracellular to periplasm) (rxn08856_c)
   L-Lysine [extracellular] <-> L-Lysine [cytosol]

30. - (rxn32502_c)
   L-Glutamate [extracellular] + L-Proline [extracellular] <-> L-Glutamate [cytosol] + L-Proline [cytosol]

31. L-Valine Transport In Via Sodium Symport (rxn05242_c)
   L-Valine [extracellular] + Na+ [extracellular] <-> L-Valine [cytosol] + Na+ [cytosol]

32. Cotransport of L-alanine and H+ (rxn47859_c)
   2 L-Alanine [extracellular] + 2 H+ [extracellular] <-> 2 L-Alanine [cytosol] + 2 H+ [cytosol]